One subsystem of Hypericibacter-adhaerens (paromita98/RECONSTRUCTION-OF-GENOME-SCALE-METABOLIC-MODEL), a genome-scale metabolic model of Hypericibacter adhaerens: 46 reactions and 38 genes.

1. Ethanol:NAD+ oxidoreductase, EC 1.1.1.1
   NAD + Ethanol ⇌ H+ + NADH + Acetaldehyde  (cytosol)
   Genes: NZ_CP042582_1_1403109_1404215

2. Acetaldehyde:NAD+ oxidoreductase, EC 1.2.1.5
   H2O + NAD + Acetaldehyde → 2 H+ + NADH + Acetate  (cytosol)
   Genes: NZ_CP042582_1_1089426_1090826 or NZ_CP042582_1_1453657_1452206 or NZ_CP042582_1_1991479_1992948 or NZ_CP042582_1_2425901_2427379 or NZ_CP042582_1_2951513_2950020 or NZ_CP042582_1_2965782_2967065 or NZ_CP042582_1_3060313_3058838 or NZ_CP042582_1_3361473_3360076 or NZ_CP042582_1_4032050_4030602 or NZ_CP042582_1_4076537_4075089 or NZ_CP042582_1_5062101_5063570 or NZ_CP042582_1_5118414_5119880 or NZ_CP042582_1_5355824_5357293 or NZ_CP042582_1_714560_713142 or NZ_CP042582_1_716219_714801 or NZ_CP042582_1_722167_720719 or NZ_CP042582_1_957101_958552

3. Acetaldehyde:NADP+ oxidoreductase, EC 1.2.1.4
   H2O + NADP + Acetaldehyde → 2 H+ + NADPH + Acetate  (cytosol)
   Genes: NZ_CP042582_1_1453657_1452206 or NZ_CP042582_1_1991479_1992948 or NZ_CP042582_1_2425901_2427379 or NZ_CP042582_1_2951513_2950020 or NZ_CP042582_1_2965782_2967065 or NZ_CP042582_1_3361473_3360076 or NZ_CP042582_1_4032050_4030602 or NZ_CP042582_1_4076537_4075089 or NZ_CP042582_1_5062101_5063570 or NZ_CP042582_1_5118414_5119880 or NZ_CP042582_1_5321985_5320555 or NZ_CP042582_1_5355824_5357293 or NZ_CP042582_1_714581_713151 or NZ_CP042582_1_722218_720725 or NZ_CP042582_1_957101_958552

4. 3-aminopropanal:NAD+ oxidoreductase, EC 1.2.1.5
   2 H+ + NADH + beta-Alanine ⇌ H2O + NAD + 3-Aminopropanal  (cytosol)
   Genes: NZ_CP042582_1_1089426_1090826 or NZ_CP042582_1_1453657_1452206 or NZ_CP042582_1_1991479_1992948 or NZ_CP042582_1_2425901_2427379 or NZ_CP042582_1_2951513_2950020 or NZ_CP042582_1_2965602_2967047 or NZ_CP042582_1_3060313_3058838 or NZ_CP042582_1_3361473_3360076 or NZ_CP042582_1_4032050_4030602 or NZ_CP042582_1_4076537_4075089 or NZ_CP042582_1_5062101_5063570 or NZ_CP042582_1_5118402_5119871 or NZ_CP042582_1_5355824_5357293 or NZ_CP042582_1_714560_713142 or NZ_CP042582_1_716219_714801 or NZ_CP042582_1_722167_720719 or NZ_CP042582_1_957101_958552

5. Glycerol:NAD+ oxidoreductase, EC 1.1.1.21, 1.1.1.139
   NAD + Glycerol ⇌ H+ + NADH + D-Glyceraldehyde  (cytosol)
   Genes: NZ_CP042582_1_1403109_1404215 or NZ_CP042582_1_4538686_4539510 or NZ_CP042582_1_4682220_4681402

6. Retinol:NAD+ oxidoreductase, EC 1.1.1.1
   NAD + Retinol ⇌ H+ + NADH + Retinal  (cytosol)
   Genes: NZ_CP042582_1_1403109_1404215

7. Propane-1,3-diol:NAD+ 1-oxidoreductase, EC 1.1.1.1
   H+ + NADH + Propanal ⇌ NAD + Optal  (cytosol)
   Genes: NZ_CP042582_1_1403109_1404215

8. Phenylethylalcohol:NAD+ oxidoreductase, EC 1.1.1.1
   NAD + 2-phenylethanol ⇌ H+ + NADH + alpha-Tolualdehyde  (cytosol)
   Genes: NZ_CP042582_1_1403109_1404215

9. Phenylacetaldehyde:NAD+ oxidoreductase, EC 1.2.1.5
   H2O + NAD + alpha-Tolualdehyde ⇌ H+ + NADH + PACT  (cytosol)
   Genes: NZ_CP042582_1_1089414_1090832 or NZ_CP042582_1_1453687_1452206 or NZ_CP042582_1_1532107_1530818 or NZ_CP042582_1_1991479_1992948 or NZ_CP042582_1_2425901_2427379 or NZ_CP042582_1_2951513_2950020 or NZ_CP042582_1_2965782_2967065 or NZ_CP042582_1_3060313_3058838 or NZ_CP042582_1_3361473_3360076 or NZ_CP042582_1_4032050_4030602 or NZ_CP042582_1_4076537_4075089 or NZ_CP042582_1_5062143_5063585 or NZ_CP042582_1_5118414_5119880 or NZ_CP042582_1_5321976_5320555 or NZ_CP042582_1_5355824_5357293 or NZ_CP042582_1_714581_713151 or NZ_CP042582_1_716219_714801 or NZ_CP042582_1_722173_720722 or NZ_CP042582_1_957101_958552

10. Aldehyde:NADP+ oxidoreductase, EC 1.2.1.5
   H2O + NADP + alpha-Tolualdehyde ⇌ H+ + NADPH + PACT  (cytosol)
   Genes: NZ_CP042582_1_1089414_1090823 or NZ_CP042582_1_1453657_1452206 or NZ_CP042582_1_1991479_1992948 or NZ_CP042582_1_2425901_2427379 or NZ_CP042582_1_2951513_2950020 or NZ_CP042582_1_2965782_2967065 or NZ_CP042582_1_3060313_3058838 or NZ_CP042582_1_3361473_3360076 or NZ_CP042582_1_4032050_4030602 or NZ_CP042582_1_4076537_4075089 or NZ_CP042582_1_5062101_5063570 or NZ_CP042582_1_5118414_5119880 or NZ_CP042582_1_5355824_5357293 or NZ_CP042582_1_714581_713151 or NZ_CP042582_1_716219_714801 or NZ_CP042582_1_722167_720719 or NZ_CP042582_1_957101_958552

11. 3,4-Dihydroxyphenylacetaldehyde:NAD+ oxidoreductase, EC 1.2.1.29
   H2O + NAD + Protocatechuatealdehyde ⇌ 2 H+ + NADH + Homoprotocatechuate  (cytosol)
   Genes: NZ_CP042582_1_1089414_1090832 or NZ_CP042582_1_1453657_1452206 or NZ_CP042582_1_1991479_1992948 or NZ_CP042582_1_2425892_2427355 or NZ_CP042582_1_2951513_2950020 or NZ_CP042582_1_2965602_2967047 or NZ_CP042582_1_3060313_3058838 or NZ_CP042582_1_3361473_3360076 or NZ_CP042582_1_4032008_4030599 or NZ_CP042582_1_4076537_4075089 or NZ_CP042582_1_4664084_4662636 or NZ_CP042582_1_5062101_5063570 or NZ_CP042582_1_5118414_5119880 or NZ_CP042582_1_5355824_5357293 or NZ_CP042582_1_714560_713142 or NZ_CP042582_1_716219_714801 or NZ_CP042582_1_722167_720719 or NZ_CP042582_1_957101_958552

12. 3,4-Dihydroxyphenylacetaldehyde:NADP+ oxidoreductase, EC 1.2.1.5
   H2O + NADP + Protocatechuatealdehyde ⇌ 2 H+ + NADPH + Homoprotocatechuate  (cytosol)
   Genes: NZ_CP042582_1_1089414_1090823 or NZ_CP042582_1_1453657_1452206 or NZ_CP042582_1_1991479_1992948 or NZ_CP042582_1_2425901_2427379 or NZ_CP042582_1_2951513_2950020 or NZ_CP042582_1_2965782_2967065 or NZ_CP042582_1_3060313_3058838 or NZ_CP042582_1_3361473_3360076 or NZ_CP042582_1_4032050_4030602 or NZ_CP042582_1_4076537_4075089 or NZ_CP042582_1_5062101_5063570 or NZ_CP042582_1_5118414_5119880 or NZ_CP042582_1_5355824_5357293 or NZ_CP042582_1_714581_713151 or NZ_CP042582_1_716219_714801 or NZ_CP042582_1_722167_720719 or NZ_CP042582_1_957101_958552

13. 4-Hydroxyphenylethanol:NAD+ oxidoreductase, EC 1.1.1.1
   NAD + Tyrosol ⇌ H+ + NADH + 4-Hydroxyphenylacetaldehyde  (cytosol)
   Genes: NZ_CP042582_1_1403109_1404215

14. 4-Hydroxyphenylacetaldehyde:NAD+ oxidoreductase, EC 1.2.1.29
   H2O + NAD + 4-Hydroxyphenylacetaldehyde ⇌ 2 H+ + NADH + 4-Hydroxyphenylacetate  (cytosol)
   Genes: NZ_CP042582_1_1089414_1090832 or NZ_CP042582_1_1991479_1992948 or NZ_CP042582_1_2425892_2427355 or NZ_CP042582_1_2951513_2950020 or NZ_CP042582_1_2965602_2967047 or NZ_CP042582_1_3060313_3058838 or NZ_CP042582_1_3361473_3360076 or NZ_CP042582_1_4032050_4030602 or NZ_CP042582_1_4076570_4075095 or NZ_CP042582_1_4664084_4662636 or NZ_CP042582_1_5062143_5063585 or NZ_CP042582_1_5118414_5119880 or NZ_CP042582_1_5321976_5320555 or NZ_CP042582_1_5355824_5357293 or NZ_CP042582_1_714581_713151 or NZ_CP042582_1_716219_714801 or NZ_CP042582_1_722200_720722 or NZ_CP042582_1_957143_958567

15. 4-Hydroxyphenylacetaldehyde:NADP+ oxidoreductase, EC 1.2.1.5
   H2O + NADP + 4-Hydroxyphenylacetaldehyde ⇌ 2 H+ + NADPH + 4-Hydroxyphenylacetate  (cytosol)
   Genes: NZ_CP042582_1_1089414_1090823 or NZ_CP042582_1_1453657_1452206 or NZ_CP042582_1_1991479_1992948 or NZ_CP042582_1_2425901_2427379 or NZ_CP042582_1_2951513_2950020 or NZ_CP042582_1_2965782_2967065 or NZ_CP042582_1_3060313_3058838 or NZ_CP042582_1_3361473_3360076 or NZ_CP042582_1_4032050_4030602 or NZ_CP042582_1_4076537_4075089 or NZ_CP042582_1_5062101_5063570 or NZ_CP042582_1_5118414_5119880 or NZ_CP042582_1_5355824_5357293 or NZ_CP042582_1_714581_713151 or NZ_CP042582_1_716219_714801 or NZ_CP042582_1_722167_720719 or NZ_CP042582_1_957101_958552

16. rxn03282, EC 1.1.1.1
   NAD + 5beta-Cholestane-3alpha,7alpha,26-triol ⇌ H+ + NADH + 3alpha,7alpha-Dihydroxy-5beta-cholestan-26-al  (cytosol)
   Genes: NZ_CP042582_1_1403109_1404215

17. 3,4-Dihydroxyphenylethyleneglycol:NAD+ oxidoreductase, EC 1.1.1.1
   NAD + 3,4-Dihydroxyphenylethyleneglycol ⇌ H+ + NADH + 3,4-Dihydroxymandelaldehyde  (cytosol)
   Genes: NZ_CP042582_1_1403109_1404215

18. 3,4-Dihydroxymandelaldehyde:NAD+ oxidoreductase, EC 1.2.1.5
   H2O + NAD + 3,4-Dihydroxymandelaldehyde ⇌ 2 H+ + NADH + Dihydroxymandelic acid  (cytosol)
   Genes: NZ_CP042582_1_1089426_1090826 or NZ_CP042582_1_1453657_1452206 or NZ_CP042582_1_1991479_1992948 or NZ_CP042582_1_2425901_2427379 or NZ_CP042582_1_2951513_2950020 or NZ_CP042582_1_2965782_2967065 or NZ_CP042582_1_3060313_3058838 or NZ_CP042582_1_3361473_3360076 or NZ_CP042582_1_4032050_4030602 or NZ_CP042582_1_4076537_4075089 or NZ_CP042582_1_5062101_5063570 or NZ_CP042582_1_5118414_5119880 or NZ_CP042582_1_5355824_5357293 or NZ_CP042582_1_714560_713142 or NZ_CP042582_1_716219_714801 or NZ_CP042582_1_722167_720719 or NZ_CP042582_1_957101_958552

19. 3,4-Dihydroxymandelaldehyde:NADP+ oxidoreductase, EC 1.2.1.5
   H2O + NADP + 3,4-Dihydroxymandelaldehyde ⇌ 2 H+ + NADPH + Dihydroxymandelic acid  (cytosol)
   Genes: NZ_CP042582_1_1089414_1090823 or NZ_CP042582_1_1453657_1452206 or NZ_CP042582_1_1991479_1992948 or NZ_CP042582_1_2425901_2427379 or NZ_CP042582_1_2951513_2950020 or NZ_CP042582_1_2965782_2967065 or NZ_CP042582_1_3060313_3058838 or NZ_CP042582_1_3361473_3360076 or NZ_CP042582_1_4032050_4030602 or NZ_CP042582_1_4076537_4075089 or NZ_CP042582_1_5062101_5063570 or NZ_CP042582_1_5118414_5119880 or NZ_CP042582_1_5355824_5357293 or NZ_CP042582_1_714581_713151 or NZ_CP042582_1_716219_714801 or NZ_CP042582_1_722167_720719 or NZ_CP042582_1_957101_958552

20. 3-Methoxy-4-hydroxyphenylacetaldehyde:NAD+ oxidoreductase, EC 1.2.1.5
   H2O + NAD + 3-Methoxy-4-hydroxyphenylacetaldehyde ⇌ 2 H+ + NADH + Homovanillate  (cytosol)
   Genes: NZ_CP042582_1_1089414_1090823 or NZ_CP042582_1_1453657_1452206 or NZ_CP042582_1_1991479_1992948 or NZ_CP042582_1_2425901_2427379 or NZ_CP042582_1_2951513_2950020 or NZ_CP042582_1_2965782_2967065 or NZ_CP042582_1_3060313_3058838 or NZ_CP042582_1_3361473_3360076 or NZ_CP042582_1_4032050_4030602 or NZ_CP042582_1_4076537_4075089 or NZ_CP042582_1_5062101_5063570 or NZ_CP042582_1_5118414_5119880 or NZ_CP042582_1_5355824_5357293 or NZ_CP042582_1_714581_713151 or NZ_CP042582_1_716219_714801 or NZ_CP042582_1_722167_720719 or NZ_CP042582_1_957101_958552

21. 3-Methoxy-4-hydroxyphenylacetaldehyde:NADP+ oxidoreductase, EC 1.2.1.5
   H2O + NADP + 3-Methoxy-4-hydroxyphenylacetaldehyde ⇌ 2 H+ + NADPH + Homovanillate  (cytosol)
   Genes: NZ_CP042582_1_1089414_1090823 or NZ_CP042582_1_1453657_1452206 or NZ_CP042582_1_1991479_1992948 or NZ_CP042582_1_2425901_2427379 or NZ_CP042582_1_2951513_2950020 or NZ_CP042582_1_2965782_2967065 or NZ_CP042582_1_3060313_3058838 or NZ_CP042582_1_3361473_3360076 or NZ_CP042582_1_4032050_4030602 or NZ_CP042582_1_4076537_4075089 or NZ_CP042582_1_5062101_5063570 or NZ_CP042582_1_5118414_5119880 or NZ_CP042582_1_5355824_5357293 or NZ_CP042582_1_714581_713151 or NZ_CP042582_1_716219_714801 or NZ_CP042582_1_722167_720719 or NZ_CP042582_1_957101_958552

22. 3-Methoxy-4-hydroxyphenylglycolaldehyde:NAD+ oxidoreductase, EC 1.2.1.5
   H2O + NAD + 3-Methoxy-4-hydroxyphenylglycolaldehyde ⇌ 2 H+ + NADH + Vanillylmandelic acid  (cytosol)
   Genes: NZ_CP042582_1_1089426_1090826 or NZ_CP042582_1_1453657_1452206 or NZ_CP042582_1_1991479_1992948 or NZ_CP042582_1_2425901_2427379 or NZ_CP042582_1_2951513_2950020 or NZ_CP042582_1_2965782_2967065 or NZ_CP042582_1_3060313_3058838 or NZ_CP042582_1_3361473_3360076 or NZ_CP042582_1_4032050_4030602 or NZ_CP042582_1_4076537_4075089 or NZ_CP042582_1_5062101_5063570 or NZ_CP042582_1_5118414_5119880 or NZ_CP042582_1_5355824_5357293 or NZ_CP042582_1_714560_713142 or NZ_CP042582_1_716219_714801 or NZ_CP042582_1_722167_720719 or NZ_CP042582_1_957101_958552

23. 3-Methoxy-4-hydroxyphenylglycolaldehyde:NADP+ oxidoreductase, EC 1.2.1.5
   H2O + NADP + 3-Methoxy-4-hydroxyphenylglycolaldehyde ⇌ 2 H+ + NADPH + Vanillylmandelic acid  (cytosol)
   Genes: NZ_CP042582_1_1089414_1090823 or NZ_CP042582_1_1453657_1452206 or NZ_CP042582_1_1991479_1992948 or NZ_CP042582_1_2425901_2427379 or NZ_CP042582_1_2951513_2950020 or NZ_CP042582_1_2965782_2967065 or NZ_CP042582_1_3060313_3058838 or NZ_CP042582_1_3361473_3360076 or NZ_CP042582_1_4032050_4030602 or NZ_CP042582_1_4076537_4075089 or NZ_CP042582_1_5062101_5063570 or NZ_CP042582_1_5118414_5119880 or NZ_CP042582_1_5355824_5357293 or NZ_CP042582_1_714581_713151 or NZ_CP042582_1_716219_714801 or NZ_CP042582_1_722167_720719 or NZ_CP042582_1_957101_958552

24. 3-Methylimidazole acetaldehyde:NAD+ oxidoreductase, EC 1.2.1.5
   H2O + NAD + Methylimidazoleacetaldehyde ⇌ 2 H+ + NADH + Methylimidazoleacetate  (cytosol)
   Genes: NZ_CP042582_1_1089414_1090823 or NZ_CP042582_1_1453657_1452206 or NZ_CP042582_1_1991479_1992948 or NZ_CP042582_1_2425901_2427379 or NZ_CP042582_1_2951513_2950020 or NZ_CP042582_1_2965782_2967065 or NZ_CP042582_1_3060313_3058838 or NZ_CP042582_1_3361473_3360076 or NZ_CP042582_1_4032050_4030602 or NZ_CP042582_1_4076537_4075089 or NZ_CP042582_1_5062101_5063570 or NZ_CP042582_1_5118414_5119880 or NZ_CP042582_1_5355824_5357293 or NZ_CP042582_1_714581_713151 or NZ_CP042582_1_716219_714801 or NZ_CP042582_1_722167_720719 or NZ_CP042582_1_957101_958552

25. 3-Methylbutanol:NAD(P) oxidoreductase, EC 1.1.1.1
   NAD + Isoamyl alcohol ⇌ H+ + NADH + 3-Methylbutanal  (cytosol)
   Genes: NZ_CP042582_1_1403109_1404215

26. 1-hydroxymethylnaphthalene:NAD+ oxidoreductase, EC 1.1.1.1
   NAD + 1-Naphthalenemethanol ⇌ H+ + NADH + 1-Naphthaldehyde  (cytosol)
   Genes: NZ_CP042582_1_1403109_1404215

27. (2-naphthyl)methanol:NAD+ oxidoreductase, EC 1.1.1.1
   NAD + (2-Naphthyl)methanol ⇌ H+ + NADH + 2-Naphthaldehyde  (cytosol)
   Genes: NZ_CP042582_1_1403109_1404215

28. Chloral:NAD(P)+ oxidoreductase, EC 1.2.1.5
   NAD + Chloral hydrate → 2 H+ + NADH + Trichloroacetate  (cytosol)
   Genes: NZ_CP042582_1_1089414_1090823 or NZ_CP042582_1_1453657_1452206 or NZ_CP042582_1_1991479_1992948 or NZ_CP042582_1_2425901_2427379 or NZ_CP042582_1_2951513_2950020 or NZ_CP042582_1_2965782_2967065 or NZ_CP042582_1_3060313_3058838 or NZ_CP042582_1_3361473_3360076 or NZ_CP042582_1_4032050_4030602 or NZ_CP042582_1_4076537_4075089 or NZ_CP042582_1_5062101_5063570 or NZ_CP042582_1_5118414_5119880 or NZ_CP042582_1_5355824_5357293 or NZ_CP042582_1_714581_713151 or NZ_CP042582_1_716219_714801 or NZ_CP042582_1_722167_720719 or NZ_CP042582_1_957101_958552

29. Trichloroethanol:NAD+ oxidoreductase, EC 1.1.1.1
   H+ + NADH + Chloral hydrate → H2O + NAD + Trichloroethanol  (cytosol)
   Genes: NZ_CP042582_1_1403109_1404215

30. aldehyde dehydrogenase [NAD(P)+], EC 1.2.1.5
   H2O + NAD + Butanal → 2 H+ + NADH + Butyrate  (cytosol)
   Genes: NZ_CP042582_1_1089414_1090823 or NZ_CP042582_1_1453657_1452206 or NZ_CP042582_1_1991479_1992948 or NZ_CP042582_1_2425901_2427379 or NZ_CP042582_1_2951513_2950020 or NZ_CP042582_1_2965782_2967065 or NZ_CP042582_1_3060313_3058838 or NZ_CP042582_1_3361473_3360076 or NZ_CP042582_1_4032050_4030602 or NZ_CP042582_1_4076537_4075089 or NZ_CP042582_1_5062101_5063570 or NZ_CP042582_1_5118414_5119880 or NZ_CP042582_1_5355824_5357293 or NZ_CP042582_1_714581_713151 or NZ_CP042582_1_716219_714801 or NZ_CP042582_1_722167_720719 or NZ_CP042582_1_957101_958552

31. aldehyde dehydrogenase (indole-3-acetaldehyde, NADP), mitochondrial, EC 1.2.1.5
   H2O + NADP + Indoleacetaldehyde ⇌ 2 H+ + NADPH + Indoleacetate  (cytosol)
   Genes: NZ_CP042582_1_1089414_1090823 or NZ_CP042582_1_1453657_1452206 or NZ_CP042582_1_1991479_1992948 or NZ_CP042582_1_2425901_2427379 or NZ_CP042582_1_2951513_2950020 or NZ_CP042582_1_2965782_2967065 or NZ_CP042582_1_3060313_3058838 or NZ_CP042582_1_3361473_3360076 or NZ_CP042582_1_4032050_4030602 or NZ_CP042582_1_4076537_4075089 or NZ_CP042582_1_5062101_5063570 or NZ_CP042582_1_5118414_5119880 or NZ_CP042582_1_5355824_5357293 or NZ_CP042582_1_714581_713151 or NZ_CP042582_1_716219_714801 or NZ_CP042582_1_722167_720719 or NZ_CP042582_1_957101_958552

32. aldehyde dehydrogenase [NAD(P)+], EC 1.2.1.5
   H2O + NAD + Decanal ⇌ 2 H+ + NADH + Decanoate  (cytosol)
   Genes: NZ_CP042582_1_1089414_1090823 or NZ_CP042582_1_1453657_1452206 or NZ_CP042582_1_1991479_1992948 or NZ_CP042582_1_2425901_2427379 or NZ_CP042582_1_2951513_2950020 or NZ_CP042582_1_2965782_2967065 or NZ_CP042582_1_3060313_3058838 or NZ_CP042582_1_3361473_3360076 or NZ_CP042582_1_4032050_4030602 or NZ_CP042582_1_4076537_4075089 or NZ_CP042582_1_5062101_5063570 or NZ_CP042582_1_5118414_5119880 or NZ_CP042582_1_5355824_5357293 or NZ_CP042582_1_714581_713151 or NZ_CP042582_1_716219_714801 or NZ_CP042582_1_722167_720719 or NZ_CP042582_1_957101_958552

33. aldehyde dehydrogenase [NAD(P)+], EC 1.2.1.5
   H2O + NAD + Dodecanal ⇌ 2 H+ + NADH + ddca  (cytosol)
   Genes: NZ_CP042582_1_1089414_1090823 or NZ_CP042582_1_1453657_1452206 or NZ_CP042582_1_1991479_1992948 or NZ_CP042582_1_2425901_2427379 or NZ_CP042582_1_2951513_2950020 or NZ_CP042582_1_2965782_2967065 or NZ_CP042582_1_3060313_3058838 or NZ_CP042582_1_3361473_3360076 or NZ_CP042582_1_4032050_4030602 or NZ_CP042582_1_4076537_4075089 or NZ_CP042582_1_5062101_5063570 or NZ_CP042582_1_5118414_5119880 or NZ_CP042582_1_5355824_5357293 or NZ_CP042582_1_714581_713151 or NZ_CP042582_1_716219_714801 or NZ_CP042582_1_722167_720719 or NZ_CP042582_1_957101_958552

34. aldehyde dehydrogenase [NAD(P)+], EC 1.2.1.5
   H2O + NAD + tetradecanal ⇌ 2 H+ + NADH + Myristic acid  (cytosol)
   Genes: NZ_CP042582_1_1089414_1090823 or NZ_CP042582_1_1453657_1452206 or NZ_CP042582_1_1991479_1992948 or NZ_CP042582_1_2425901_2427379 or NZ_CP042582_1_2951513_2950020 or NZ_CP042582_1_2965782_2967065 or NZ_CP042582_1_3060313_3058838 or NZ_CP042582_1_3361473_3360076 or NZ_CP042582_1_4032050_4030602 or NZ_CP042582_1_4076537_4075089 or NZ_CP042582_1_5062101_5063570 or NZ_CP042582_1_5118414_5119880 or NZ_CP042582_1_5355824_5357293 or NZ_CP042582_1_714581_713151 or NZ_CP042582_1_716219_714801 or NZ_CP042582_1_722167_720719 or NZ_CP042582_1_957101_958552

35. aldehyde dehydrogenase [NAD(P)+], EC 1.2.1.5
   H2O + NAD + pentanal ⇌ 2 H+ + NADH + Valerate  (cytosol)
   Genes: NZ_CP042582_1_1089414_1090823 or NZ_CP042582_1_1453657_1452206 or NZ_CP042582_1_1991479_1992948 or NZ_CP042582_1_2425901_2427379 or NZ_CP042582_1_2951513_2950020 or NZ_CP042582_1_2965782_2967065 or NZ_CP042582_1_3060313_3058838 or NZ_CP042582_1_3361473_3360076 or NZ_CP042582_1_4032050_4030602 or NZ_CP042582_1_4076537_4075089 or NZ_CP042582_1_5062101_5063570 or NZ_CP042582_1_5118414_5119880 or NZ_CP042582_1_5355824_5357293 or NZ_CP042582_1_714581_713151 or NZ_CP042582_1_716219_714801 or NZ_CP042582_1_722167_720719 or NZ_CP042582_1_957101_958552

36. aldehyde dehydrogenase [NAD(P)+], EC 1.2.1.5
   H2O + NAD + hexanal ⇌ 2 H+ + NADH + Hexanoate  (cytosol)
   Genes: NZ_CP042582_1_1089414_1090823 or NZ_CP042582_1_1453657_1452206 or NZ_CP042582_1_1991479_1992948 or NZ_CP042582_1_2425901_2427379 or NZ_CP042582_1_2951513_2950020 or NZ_CP042582_1_2965782_2967065 or NZ_CP042582_1_3060313_3058838 or NZ_CP042582_1_3361473_3360076 or NZ_CP042582_1_4032050_4030602 or NZ_CP042582_1_4076537_4075089 or NZ_CP042582_1_5062101_5063570 or NZ_CP042582_1_5118414_5119880 or NZ_CP042582_1_5355824_5357293 or NZ_CP042582_1_714581_713151 or NZ_CP042582_1_716219_714801 or NZ_CP042582_1_722167_720719 or NZ_CP042582_1_957101_958552

37. aldehyde dehydrogenase [NAD(P)+], EC 1.2.1.5
   H2O + NAD + Heptanal ⇌ 2 H+ + NADH + HPA  (cytosol)
   Genes: NZ_CP042582_1_1089414_1090823 or NZ_CP042582_1_1453657_1452206 or NZ_CP042582_1_1991479_1992948 or NZ_CP042582_1_2425901_2427379 or NZ_CP042582_1_2951513_2950020 or NZ_CP042582_1_2965782_2967065 or NZ_CP042582_1_3060313_3058838 or NZ_CP042582_1_3361473_3360076 or NZ_CP042582_1_4032050_4030602 or NZ_CP042582_1_4076537_4075089 or NZ_CP042582_1_5062101_5063570 or NZ_CP042582_1_5118414_5119880 or NZ_CP042582_1_5355824_5357293 or NZ_CP042582_1_714581_713151 or NZ_CP042582_1_716219_714801 or NZ_CP042582_1_722167_720719 or NZ_CP042582_1_957101_958552

38. aldehyde dehydrogenase [NAD(P)+], EC 1.2.1.5
   H2O + NAD + nonanal ⇌ 2 H+ + NADH + Nonanoate  (cytosol)
   Genes: NZ_CP042582_1_1089414_1090823 or NZ_CP042582_1_1453657_1452206 or NZ_CP042582_1_1991479_1992948 or NZ_CP042582_1_2425901_2427379 or NZ_CP042582_1_2951513_2950020 or NZ_CP042582_1_2965782_2967065 or NZ_CP042582_1_3060313_3058838 or NZ_CP042582_1_3361473_3360076 or NZ_CP042582_1_4032050_4030602 or NZ_CP042582_1_4076537_4075089 or NZ_CP042582_1_5062101_5063570 or NZ_CP042582_1_5118414_5119880 or NZ_CP042582_1_5355824_5357293 or NZ_CP042582_1_714581_713151 or NZ_CP042582_1_716219_714801 or NZ_CP042582_1_722167_720719 or NZ_CP042582_1_957101_958552

39. alcophosphamide:NAD+ oxidoreductase, EC 1.1.1.1
   H+ + NADH + Aldophosphamide ⇌ NAD + Alcophosphamide  (cytosol)
   Genes: NZ_CP042582_1_1403109_1404215

40. carboxyphosphamide:NAD+ oxidoreductase, EC 1.2.1.5
   H2O + NAD + Aldophosphamide ⇌ 2 H+ + NADH + Carboxyphosphamide  (cytosol)
   Genes: NZ_CP042582_1_1089414_1090823 or NZ_CP042582_1_1453657_1452206 or NZ_CP042582_1_1991479_1992948 or NZ_CP042582_1_2425901_2427379 or NZ_CP042582_1_2951513_2950020 or NZ_CP042582_1_2965782_2967065 or NZ_CP042582_1_3060313_3058838 or NZ_CP042582_1_3361473_3360076 or NZ_CP042582_1_4032050_4030602 or NZ_CP042582_1_4076537_4075089 or NZ_CP042582_1_5062101_5063570 or NZ_CP042582_1_5118414_5119880 or NZ_CP042582_1_5355824_5357293 or NZ_CP042582_1_714581_713151 or NZ_CP042582_1_716219_714801 or NZ_CP042582_1_722167_720719 or NZ_CP042582_1_957101_958552

41. carboxyphosphamide:NADP+ oxidoreductase, EC 1.2.1.5
   H2O + NADP + Aldophosphamide ⇌ 2 H+ + NADPH + Carboxyphosphamide  (cytosol)
   Genes: NZ_CP042582_1_1089414_1090823 or NZ_CP042582_1_1453657_1452206 or NZ_CP042582_1_1991479_1992948 or NZ_CP042582_1_2425901_2427379 or NZ_CP042582_1_2951513_2950020 or NZ_CP042582_1_2965782_2967065 or NZ_CP042582_1_3060313_3058838 or NZ_CP042582_1_3361473_3360076 or NZ_CP042582_1_4032050_4030602 or NZ_CP042582_1_4076537_4075089 or NZ_CP042582_1_5062101_5063570 or NZ_CP042582_1_5118414_5119880 or NZ_CP042582_1_5355824_5357293 or NZ_CP042582_1_714581_713151 or NZ_CP042582_1_716219_714801 or NZ_CP042582_1_722167_720719 or NZ_CP042582_1_957101_958552

42. 2-phenyl-1,3-propanediol monocarbamate:NAD+ oxidoreductase, EC 1.1.1.1
   NAD + 2-Phenyl-1,3-propanediol monocarbamate ⇌ H+ + NADH + 3-Carbamoyl-2-phenylpropionaldehyde  (cytosol)
   Genes: NZ_CP042582_1_1403109_1404215

43. 3-carbamoyl-2-phenylpropionaldehyde:NAD+ oxidoreductase, EC 1.2.1.5
   H2O + NAD + 3-Carbamoyl-2-phenylpropionaldehyde ⇌ 2 H+ + NADH + 3-Carbamoyl-2-phenylpropionic acid  (cytosol)
   Genes: NZ_CP042582_1_1089414_1090823 or NZ_CP042582_1_1453657_1452206 or NZ_CP042582_1_1991479_1992948 or NZ_CP042582_1_2425901_2427379 or NZ_CP042582_1_2951513_2950020 or NZ_CP042582_1_2965782_2967065 or NZ_CP042582_1_3060313_3058838 or NZ_CP042582_1_3361473_3360076 or NZ_CP042582_1_4032050_4030602 or NZ_CP042582_1_4076537_4075089 or NZ_CP042582_1_5062101_5063570 or NZ_CP042582_1_5118414_5119880 or NZ_CP042582_1_5355824_5357293 or NZ_CP042582_1_714581_713151 or NZ_CP042582_1_716219_714801 or NZ_CP042582_1_722167_720719 or NZ_CP042582_1_957101_958552

44. 4-hydroxy-5-phenyltetrahydro-1,3-oxazin-2-one:NAD+ oxidoreductase, EC 1.1.1.1
   NAD + 4-Hydroxy-5-phenyltetrahydro-1,3-oxazin-2-one ⇌ H+ + NADH + 5-Phenyl-1,3-oxazinane-2,4-dione  (cytosol)
   Genes: NZ_CP042582_1_1403109_1404215

45. trans-3-Chloro-2-propene-1-ol:NAD+ oxidoreductase, EC 1.1.1.1
   NAD + trans-3-Chloro-2-propene-1-ol ⇌ H+ + NADH + 3-Chloroallyl aldehyde  (cytosol)
   Genes: NZ_CP042582_1_1403109_1404215

46. cis-3-Chloro-2-propene-1-ol:NAD+ oxidoreductase, EC 1.1.1.1
   NAD + cis-3-Chloro-2-propene-1-ol ⇌ H+ + NADH + cis-3-Chloroallyl aldehyde  (cytosol)
   Genes: NZ_CP042582_1_1403109_1404215

Genes: NZ_CP042582_1_1089426_1090826, NZ_CP042582_1_1453657_1452206, NZ_CP042582_1_1991479_1992948, NZ_CP042582_1_2425901_2427379, NZ_CP042582_1_2951513_2950020, NZ_CP042582_1_2965782_2967065, NZ_CP042582_1_3060313_3058838, NZ_CP042582_1_3361473_3360076, NZ_CP042582_1_4032050_4030602, NZ_CP042582_1_4076537_4075089, NZ_CP042582_1_5062101_5063570, NZ_CP042582_1_5118414_5119880, NZ_CP042582_1_5355824_5357293, NZ_CP042582_1_714560_713142, NZ_CP042582_1_716219_714801, NZ_CP042582_1_722167_720719, NZ_CP042582_1_957101_958552, NZ_CP042582_1_5321985_5320555, NZ_CP042582_1_714581_713151, NZ_CP042582_1_722218_720725, NZ_CP042582_1_1403109_1404215, NZ_CP042582_1_2965602_2967047, NZ_CP042582_1_5118402_5119871, NZ_CP042582_1_4538686_4539510, NZ_CP042582_1_4682220_4681402, NZ_CP042582_1_1089414_1090832, NZ_CP042582_1_1453687_1452206, NZ_CP042582_1_1532107_1530818, NZ_CP042582_1_5062143_5063585, NZ_CP042582_1_5321976_5320555, NZ_CP042582_1_722173_720722, NZ_CP042582_1_1089414_1090823, NZ_CP042582_1_2425892_2427355, NZ_CP042582_1_4076570_4075095, NZ_CP042582_1_4664084_4662636, NZ_CP042582_1_722200_720722, NZ_CP042582_1_957143_958567, NZ_CP042582_1_4032008_4030599

Subsystem: L-tryptophan degradation V (side chain pathway)